Cholesterol 7-alpha-monooxygenase (Prostacyclin synthase, PTGIS, UniProt Q28841)

Organism: Bos taurus
EC: 5.3.99.4

Reactions catalysed:
Cholesterol + NADPH + Oxygen => 7a-Hydroxycholesterol + NADP + Water
27-Hydroxycholesterol + NADPH + Oxygen => 7-a,27-Dihydroxycholesterol + NADP + Water

Function:
Catalyzes the isomerization of prostaglandin H2 to prostacyclin (= prostaglandin I2).